RNA polymerase in Sideroxydans lithotrophicus ES-1

Genome GCF_000025705.1 (Betaproteobacteria); 7 of 16 orthologous groups present.

- RpoA, DNA-directed RNA polymerase, alpha subunit/40 kD subunit (COG0202): SLIT_RS03970 (WP_013028930.1, 323 aa)
- RpoB, DNA-directed RNA polymerase, beta subunit/140 kD subunit (COG0085): SLIT_RS03805 (WP_013028898.1, 1356 aa)
- RpoC, DNA-directed RNA polymerase, beta' subunit/160 kD subunit (COG0086): SLIT_RS03810 (WP_013028899.1, 1405 aa)
- RpoD, DNA-directed RNA polymerase, sigma subunit (sigma70/sigma32) (COG0568): SLIT_RS03230 (WP_013028788.1, 289 aa), SLIT_RS12225 (WP_013030567.1, 654 aa)
- RpoE, DNA-directed RNA polymerase specialized sigma subunit, sigma24 family (COG1595): SLIT_RS04635 (WP_013029065.1, 191 aa), SLIT_RS04985 (WP_150102941.1, 182 aa), SLIT_RS06340 (WP_013029409.1, 199 aa), SLIT_RS08515 (WP_013029833.1, 186 aa), SLIT_RS12025 (WP_013030529.1, 199 aa), SLIT_RS13840 (WP_041420902.1, 179 aa)
- RpoN, DNA-directed RNA polymerase specialized sigma subunit, sigma54 homolog (COG1508): SLIT_RS02170 (WP_013028576.1, 476 aa)
- FliA, DNA-directed RNA polymerase specialized sigma subunit (COG1191): SLIT_RS02785 (WP_041420742.1, 236 aa)
Not found in this genome: RpoE (COG3343), RpoEps (COG5503), RpoF (COG1460), RpoZ (COG1758), RPB5 (COG2012), RPB7 (COG1095), RPB9 (COG1594), RPB11 (COG1761), RPC10 (COG1996)
